Organism: Glycine max
Source: MapMan bin assignment (MapMan store resource 533)

Genes assigned to this bin (5):
glyma.11g034300 LOC100780134 LOC100791905 LOC100809779 PUR3

MapMan bin: Coenzyme metabolism > tetrahydrofolate metabolism > tetrahydrofolate deformylase (PURU)
Identifier: 7.5.9
Parent bin: Coenzyme metabolism > tetrahydrofolate metabolism
